A KEGG organism pathway
Organism: Gemmobacter fulvus (Prokaryotes > Bacteria > Alphaproteobacteria > Gemmobacter)
The steps and any description are KEGG's general ones. This genome's genes are matched to them by orthology.

[Reaction sequence 1]
1. Pantothenate => D-4'-Phosphopantothenate. ATP + Pantothenate <=> ADP + D-4'-Phosphopantothenate (R03018, EC 2.7.1.33). Catalysed by type III pantothenate kinase: KM031_02945.
2. D-4'-Phosphopantothenate => (R)-4'-Phosphopantothenoyl-L-cysteine. CTP + D-4'-Phosphopantothenate + L-Cysteine <=> CMP + Diphosphate + (R)-4'-Phosphopantothenoyl-L-cysteine (R04231, EC 6.3.2.5). Catalysed by phosphopantothenoylcysteine decarboxylase / phosphopantothenate---cysteine ligase: coaBC (KM031_03645).
3. (R)-4'-Phosphopantothenoyl-L-cysteine => Pantetheine 4'-phosphate. (R)-4'-Phosphopantothenoyl-L-cysteine <=> Pantetheine 4'-phosphate + CO2 (R03269, EC 4.1.1.36). Catalysed by phosphopantothenoylcysteine decarboxylase / phosphopantothenate---cysteine ligase: coaBC.
4. Pantetheine 4'-phosphate <=> Dephospho-CoA. ATP + Pantetheine 4'-phosphate <=> Diphosphate + Dephospho-CoA (R03035, EC 2.7.7.3). Catalysed by pantetheine-phosphate adenylyltransferase: coaD (KM031_01525).
5. Dephospho-CoA => CoA. ATP + Dephospho-CoA <=> ADP + CoA (R00130, EC 2.7.1.24). Catalysed by dephospho-CoA kinase: coaE (KM031_09250).

[Reaction sequence 2]
1. Uracil <=> 5,6-Dihydrouracil. 5,6-Dihydrouracil + NAD+ <=> Uracil + NADH + H+ (R00977, EC 1.3.1.1). Catalysed by dihydropyrimidine dehydrogenase (NAD+) subunit PreT: KM031_15535; dihydropyrimidine dehydrogenase (NAD+) subunit PreA: preA (KM031_15540).
2. 5,6-Dihydrouracil => 3-Ureidopropionate. 5,6-Dihydrouracil + H2O <=> 3-Ureidopropionate (R02269, EC 3.5.2.2). Catalysed by dihydropyrimidinase: hydA (KM031_15775).
3. 3-Ureidopropionate => beta-Alanine. 3-Ureidopropionate + H2O <=> beta-Alanine + CO2 + Ammonia (R00905, EC 3.5.1.6). Catalysed by beta-ureidopropionase / N-carbamoyl-L-amino-acid hydrolase: KM031_10325, KM031_15770, KM031_17480.
4. New starting compound: Thymine => (R)-5,6-Dihydrothymine. (R)-5,6-Dihydrothymine + NAD+ <=> Thymine + NADH + H+ (R11026, EC 1.3.1.1). Catalysed by dihydropyrimidine dehydrogenase (NAD+) subunit PreT: KM031_15535; dihydropyrimidine dehydrogenase (NAD+) subunit PreA: preA.
5. (R)-5,6-Dihydrothymine => (R)-3-Ureidoisobutyrate. (R)-5,6-Dihydrothymine + H2O <=> (R)-3-Ureidoisobutyrate (R03055, EC 3.5.2.2). Catalysed by dihydropyrimidinase: hydA.
6. (R)-3-Ureidoisobutyrate => (R)-3-Amino-2-methylpropanoate. (R)-3-Ureidoisobutyrate + H2O <=> (R)-3-Amino-2-methylpropanoate + CO2 + Ammonia (R04666, EC 3.5.1.6). Catalysed by beta-ureidopropionase / N-carbamoyl-L-amino-acid hydrolase: KM031_10325, KM031_15770, KM031_17480.

[Reaction sequence 3 (genes listed for only part of it)]
1. L-Valine <=> 3-Methyl-2-oxobutanoic acid. L-Valine + 2-Oxoglutarate <=> 3-Methyl-2-oxobutanoic acid + L-Glutamate (R01214, EC 2.6.1.42). Catalysed by branched-chain amino acid aminotransferase: KM031_03725, KM031_10730.
2. 3-Methyl-2-oxobutanoic acid => 2-Dehydropantoate. 5,10-Methylenetetrahydrofolate + 3-Methyl-2-oxobutanoic acid + H2O <=> Tetrahydrofolate + 2-Dehydropantoate (R01226, EC 2.1.2.11). Catalysed by 3-methyl-2-oxobutanoate hydroxymethyltransferase: panB (KM031_06670), KM031_12915, KM031_20120.
3. 2-Dehydropantoate <=> (R)-Pantoate. Reaction R02472. No gene is listed for this step.
4. New starting compound: L-Aspartate => beta-Alanine. Reaction R00489. No gene is listed for this step.
5. (R)-Pantoate + beta-Alanine => Pantothenate. ATP + (R)-Pantoate + beta-Alanine <=> AMP + Diphosphate + Pantothenate (R02473, EC 6.3.2.1). Catalysed by pantoate--beta-alanine ligase: panC (KM031_06665).

[Further reactions]
  3-Aminopropanal => beta-Alanine. 3-Aminopropanal + NAD+ + H2O <=> beta-Alanine + NADH + H+ (R00904, EC 1.2.1.3). Catalysed by aldehyde dehydrogenase (NAD+): KM031_00525, KM031_08235, KM031_13045, KM031_13850, KM031_19360.
  Pantetheine 4'-phosphate <=> Dephospho-CoA. Dephospho-CoA + H2O <=> Pantetheine 4'-phosphate + AMP (R03036, EC 3.6.1.9). Catalysed by nucleoside triphosphate diphosphatase: mazG (KM031_00115).
  CoA + Apo-[acyl-carrier protein] => Acyl-carrier protein + Adenosine 3',5'-bisphosphate. CoA + Apo-[acyl-carrier protein] <=> Adenosine 3',5'-bisphosphate + Acyl-carrier protein (R01625, EC 2.7.8.7, 2.7.8.-). Catalysed by holo-[acyl-carrier protein] synthase: acpS (KM031_11645); 4'-phosphopantetheinyl transferase: KM031_16360.
  Pyruvate => (S)-2-Acetolactate. (S)-2-Acetolactate + CO2 <=> 2 Pyruvate (R00226, EC 2.2.1.6). Catalysed by acetolactate synthase I/II/III large subunit: KM031_08720, KM031_13535, KM031_16160; acetolactate synthase I/III small subunit: ilvN (KM031_16155).
  (S)-2-Acetolactate => (R)-2,3-Dihydroxy-3-methylbutanoate. (R)-2,3-Dihydroxy-3-methylbutanoate + NADP+ <=> (S)-2-Acetolactate + NADPH + H+ (R04439, EC 1.1.1.86). Catalysed by ketol-acid reductoisomerase: ilvC (KM031_16005).
  (R)-2,3-Dihydroxy-3-methylbutanoate => 3-Methyl-2-oxobutanoic acid. (R)-2,3-Dihydroxy-3-methylbutanoate <=> 3-Methyl-2-oxobutanoic acid + H2O (R04441, EC 4.2.1.9). Catalysed by dihydroxy-acid dehydratase: ilvD (KM031_06970).
  Pantetheine => Pantetheine 4'-phosphate. ATP + Pantetheine <=> ADP + Pantetheine 4'-phosphate (R02971, EC 2.7.1.33). Catalysed by type III pantothenate kinase: KM031_02945.
  N-((R)-Pantothenoyl)-L-cysteine => (R)-4'-Phosphopantothenoyl-L-cysteine. ATP + N-((R)-Pantothenoyl)-L-cysteine <=> ADP + (R)-4'-Phosphopantothenoyl-L-cysteine (R04391, EC 2.7.1.33). Catalysed by type III pantothenate kinase: KM031_02945.

This pathway is Pantothenate and CoA biosynthesis - Gemmobacter fulvus.
KEGG pathway gfu00770
Class: Metabolism > Metabolism of cofactors and vitamins

[Modules complete in this genome]
  Valine/isoleucine biosynthesis, pyruvate => valine / 2-oxobutanoate => isoleucine (M00019)
  Pyrimidine degradation, uracil => beta-alanine, thymine => 3-aminoisobutanoate (M00046)
  Coenzyme A biosynthesis, pantothenate => CoA (M00120)
